Extracellular matrix organization

Organism: Sus scrofa
Source: Reactome R-SSC-1474244; GO: extracellular matrix organization (GO:0030198)

Inferred computationally, by protein orthology, from the curated human pathway; names of forms and residue numbers follow that pathway's proteins.

Evidence (PubMed): 19965464, 7785895, 11113133, 1740236, 2935202, 17318226, 2373244, 12845610, 19779848, 21917992, 7317031, 22265890, 17136680, 18216330, 21123617, 19915869, 12213783, 9759499, 20080133

Contains the pathways:
- Degradation of the extracellular matrix
- ECM proteoglycans
- Elastic fibre formation
- Non-integrin membrane-ECM interactions
- Invadopodia formation
- Collagen formation
- Integrin cell surface interactions
- Fibronectin matrix formation
- Laminin interactions

Members (sub-pathways included) (252): 6591, A0A287A959, A0A287AAG8, A0A287B863, A0A8D0Z2X8, A0A8W4FCZ3, A2M, A9X6R3, ADAM10, ADAM12, ADAM15, ADAM19, ADAM8, ADAMTS14, ADAMTS2, ADAMTS3, ADAMTS4, ADAMTS5, AGRN, BCAN, BGN, BMP1, BMP10, BMP2, BMP4, BMP7, CAPN1, CAPN10, CAPN11, CAPN12, CAPN13, CAPN14, CAPN15, CAPN2, CAPN3, CAPN5, CAPN6, CAPN7, CAPN8, CAPN9, CAPNS1, CAST, CD151, CD44, CD47, CEACAM1, CEACAM21, COL10A1, COL11A1, COL11A2, COL12A1, COL13A1, COL14A1, COL15A1, COL16A1, COL17A1, COL18A1, COL19A1, COL1A2, COL20A1, COL21A1, COL22A1, COL23A1, COL24A1, COL25A1, COL27A1, COL28A1, COL2A1, COL3A1, COL4A1, COL4A2, COL4A4, COL4A5, COL4A6, COL5A1, COL5A2, COL5A3, COL6A1, COL6A2, COL6A3, COL6A5, COL6A6, COL7A1, COL8A1, COL8A2, COL9A1, COL9A2, COL9A3, COLGALT1, COLGALT2, COMP, CRTAP, CTRA, CTSB, CTSD, CTSK, CTSS, CTSV, DAG1, DCN, DDR2, DMD, DMP1, DRP2, DST, DTNA, DTNB, EFEMP2, ELANE, ELN, F11R, FBLN5, FBN2, FBN3, FGA, FGB, FGF2, FGG, FN1, FURIN, GDF5, HAPLN1, HTRA1, I3L5Z1, I3LDA9, I3LP35, IBSP, ICAM1, ICAM2, ICAM3, ICAM4, ICAM5, ITGA1, ITGA10, ITGA11, ITGA2, ITGA2B, ITGA3, ITGA4, ITGA5, ITGA6, ITGA7, ITGA8, ITGA9, ITGAD, ITGAE, ITGAL, ITGAM, ITGAV, ITGB1, ITGB2, ITGB3, ITGB4, ITGB5, ITGB6, ITGB7, JAM2, JAM3, KLK1, KLK7, KLKB1, LAMA3, LAMA4, LOC100154047, LOX, LOXL1, LOXL2, LOXL3, LOXL4, LTBP1, LTBP3, LTBP4, LUM, MADCAM1, MEGF11, MFAP2, MFAP4, MFAP5, MMP1, MMP11, MMP12, MMP13, MMP14, MMP15, MMP16, MMP17, MMP19, MMP2, MMP20, MMP24, MMP25, MMP3, MMP7, MMP8, MMP9, NCAN, NID1, NID2, OPTC, P3H1, P3H2, P3H3, P4HB, PCOLCE, PCOLCE2, PECAM1, PHYKPL, PLEC, PLG, PLOD1, PLOD2, PLOD3, PPIB, PRKCA, PRSS2, PXDN, SCUBE1, SCUBE3, SDC1, SDC2, SDC3, SDC4, SERPINE1, SERPINH1, SGCA, SGCB, SGCD, SGCE, SGCG, SGCZ, SH3PXD2A, SNTA1, SNTB1, SNTB2, SPOCK3, SPP1, SSPN, TGFB1, TGFB2, TGFB3, THBS1, TIMP1, TIMP2, TLL1, TLL2, TMPRSS6, TNC, TNXB, UTRN, VCAM1, VCAN, VTN